Acetyl-CoA biosynthesis in Amycolatopsis albispora

Class: Metabolic intermediate biosynthesis. Proteins placed by automatic annotation (unreviewed entries).

Sub-pathway: acetyl-CoA from acetate
Step 1 of 2: acetate kinase (EC 2.7.2.1). Genes: ackA (A4R43_15585, A0A344LKF3)
  acetate + ATP = acetyl phosphate + ADP [RHEA:11352]
